Organism: Prasinoderma coloniale
Source: MapMan bin assignment (PLAZA 5.0)

SKP1-CUL1-FBX (SCF) E3 ligase (8):
PRCOL_00001745, PRCOL_00006505, PRCOL_00003688, PRCOL_00004228, PRCOL_00003487, PRCOL_00006106, PRCOL_00001919, PRCOL_00003509

CUL3-BTB E3 ligase (1):
PRCOL_00004875

CUL4-DDB1 E3 ligase (5):
PRCOL_00004755 PRCOL_00005444 PRCOL_00006356 PRCOL_00006815 PRCOL_00006914

MapMan bin: Protein homeostasis > ubiquitin-proteasome system > ubiquitin-fold protein conjugation > Cullin-based ubiquitylation complexes
Identifier: 19.2.2.8
Parent bin: Protein homeostasis > ubiquitin-proteasome system > ubiquitin-fold protein conjugation
Child terms with annotated genes: Protein homeostasis > ubiquitin-proteasome system > ubiquitin-fold protein conjugation > Cullin-based ubiquitylation complexes > SKP1-CUL1-FBX (SCF) E3 ubiquitin ligase complexes (8); Protein homeostasis > ubiquitin-proteasome system > ubiquitin-fold protein conjugation > Cullin-based ubiquitylation complexes > CUL3-BTB E3 ubiquitin ligase complexes (1); Protein homeostasis > ubiquitin-proteasome system > ubiquitin-fold protein conjugation > Cullin-based ubiquitylation complexes > CUL4-DDB1 E3 ubiquitin ligase complexes (5)
